EMBL GEMs Vibrio mangrovi CECT 7927: Xylan Metabolism
Organism: Vibrio mangrovi CECT 7927
6 reactions and 2 genes.
The model file names no subsystems; reactions are grouped by the subsystem or pathway that their identifiers have in BiGG, VMH, KEGG or MetaCyc, so a group may be only a fragment of its pathway.

1. Alpha-glucuronidase, de-branching xylan
   H2O + Xylan (4 backbone units, 1 glcur side chain) <-> D-Glucuronate + Xylotetraose  (cytosol)

2. Exo-xylosidase
   3 H2O + Xylotetraose <-> 4 D-Xylose  (cytosol)
   Genes: WP_087480988.1

3. Exo-xylosidase
   2 H2O + Xylotriose <-> 3 D-Xylose  (cytosol)
   Genes: WP_087480988.1

4. Exo-xylosidase
   H2O + Xylobiose <-> 2 D-Xylose  (cytosol)
   Genes: WP_087480988.1

5. Xylanase (endo-acting) (extracellular)
   H2O + Xylan (12 backbone units, 3 glcur side chain) -> Xylan (4 backbone units, 1 glcur side chain) + Xylan (8 backbone units, 2 glcur side chain)  (extracellular space)
   Genes: WP_087482130.1

6. Xylanase (endo-acting) (extracellular)
   H2O + Xylan (8 backbone units, 2 glcur side chain) -> 2 Xylan (4 backbone units, 1 glcur side chain)  (extracellular space)
   Genes: WP_087482130.1